Organism: Algibacter marinivivus. Proteins placed by automatic annotation (unreviewed entries).

Sub-pathway: UDP from UMP (UMPK route)
Step 1 of 1: UMP kinase (EC 2.7.4.22). Genes: pyrH (DIS18_06420, A0A2U2X8S7)
  UMP + ATP = UDP + ADP [RHEA:24400]

Sub-pathway: CTP from UDP
Step 2 of 2: CTP synthase (glutamine hydrolyzing) (EC 6.3.4.2). Genes: pyrG (DIS18_12505, A0A2U2X2S9)
  UTP + L-glutamine + ATP + H2O = CTP + L-glutamate + ADP + phosphate + 2 H(+) [RHEA:26426]
  L-glutamine + H2O = L-glutamate + NH4(+) [RHEA:15889]
  UTP + NH4(+) + ATP = CTP + ADP + phosphate + 2 H(+) [RHEA:16597]

Pathway: CTP biosynthesis via de novo pathway (pyrimidine metabolism) in Algibacter marinivivus.
